Organism: Oryza sativa japonica
Source: OryzaCyc PMN 17 (computationally predicted pathway/genome database)

Reactions in order:
1. phosphoenolpyruvate + D-erythrose 4-phosphate + H2O <=> 3-deoxy-D-arabino-heptulosonate 7-phosphate + phosphate (EC 2.5.1.54)
   enzyme: 3-deoxy-7-phosphoheptulonate synthase, encoded by Os08g0484500, Os07g0622200, Os03g0389700, Os10g0564400
2. 3-deoxy-D-arabino-heptulosonate 7-phosphate => 3-dehydroquinate + phosphate (EC 4.2.3.4)
   enzyme: 3-dehydroquinate synthase, encoded by Os09g0539100
3. 3-dehydroquinate <=> H2O + 3-dehydroshikimate (EC 4.2.1.10)
   enzyme: 3-dehydroquinate dehydratase, encoded by Os01g0375200
4. H+ + 3-dehydroshikimate + NADPH => shikimate + NADP+ (EC 1.1.1.25)
   enzyme: shikimate dehydrogenase (NADP(+)), encoded by Os01g0375200, Os01g0375500, Os12g0534000
5. shikimate + ATP => H+ + shikimate 3-phosphate + ADP (EC 2.7.1.71)
   enzyme: shikimate kinase, encoded by Os04g0640600, Os06g0225800, Os02g0749300
6. shikimate 3-phosphate + phosphoenolpyruvate <=> 5-enolpyruvoyl-shikimate 3-phosphate + phosphate (EC 2.5.1.19)
   enzyme: 3-phosphoshikimate 1-carboxyvinyltransferase, encoded by Os06g0133900
7. 5-enolpyruvoyl-shikimate 3-phosphate => phosphate + chorismate (EC 4.2.3.5)
   enzyme: chorismate synthase, encoded by Os03g0254800

Genes (13): Os08g0484500, Os07g0622200, Os03g0389700, Os10g0564400, Os09g0539100, Os01g0375200, Os01g0375500, Os12g0534000, Os04g0640600, Os06g0225800, Os02g0749300, Os06g0133900, Os03g0254800

This is the pathway chorismate biosynthesis I

Identifier: ARO-PWY
Pathway class: Chorismate Biosynthesis
Sub-pathways: chorismate biosynthesis from 3-dehydroquinate; 3-dehydroquinate biosynthesis I
Linked pathways: D-erythrose 4-phosphate -> pentose phosphate pathway (non-oxidative branch) I
